# KEGG_NADH-UBIQUINONE_OXIDOREDUCTASE_CHAIN_4

Organism: Populus trichocarpa
Source: PlantGSEA

NADH-ubiquinone oxidoreductase chain 4

Genes (1):
- Potri.010G080300
